Vesicle trafficking > post-Golgi trafficking > clathrin coated vesicle (CCV) machinery > CCV plasma membrane detachment > dynamin (DRP2)
Tarenaya hassleriana, MapMan bin assignment (PLAZA 5.0)

Identifier: 22.3.1.9.1
Parent bin: Vesicle trafficking > post-Golgi trafficking > clathrin coated vesicle (CCV) machinery > CCV plasma membrane detachment

Genes assigned to this bin (3):
- THA.LOC104799784
- THA.LOC104823673
- THA.LOC104819889
